Pathway: Riboflavin metabolism - Limosilactobacillus panis
KEGG pathway lpas00740
Organism: Limosilactobacillus panis (Prokaryotes > Bacteria > Bacilli > Limosilactobacillus)
Genes are placed on KEGG's reference pathway by orthology. The organism may not use every step.
Class: Metabolism > Metabolism of cofactors and vitamins

Riboflavin biosynthesis, plants and bacteria, GTP => riboflavin/FMN/FAD (module M00125, complete in this genome)
(1) GTP => 2,5-Diamino-6-(5-phospho-D-ribosylamino)pyrimidin-4(3H)-one. GTP + 4 H2O <=> Formate + 2,5-Diamino-6-(5-phospho-D-ribosylamino)pyrimidin-4(3H)-one + 2 Orthophosphate (R00425, EC 3.5.4.25). Catalysed by 3,4-dihydroxy 2-butanone 4-phosphate synthase / GTP cyclohydrolase II: ribA (KZE55_09700).
(2) 2,5-Diamino-6-(5-phospho-D-ribosylamino)pyrimidin-4(3H)-one => 5-Amino-6-(5'-phosphoribosylamino)uracil. 2,5-Diamino-6-(5-phospho-D-ribosylamino)pyrimidin-4(3H)-one + H2O <=> 5-Amino-6-(5'-phosphoribosylamino)uracil + Ammonia (R03459, EC 3.5.4.26). Catalysed by diaminohydroxyphosphoribosylaminopyrimidine deaminase / 5-amino-6-(5-phosphoribosylamino)uracil reductase: ribD (KZE55_09710).
(3) 5-Amino-6-(5'-phosphoribosylamino)uracil => 5-Amino-6-(5'-phospho-D-ribitylamino)uracil. 5-Amino-6-(5'-phospho-D-ribitylamino)uracil + NADP+ <=> 5-Amino-6-(5'-phosphoribosylamino)uracil + NADPH + H+ (R03458, EC 1.1.1.193). Catalysed by diaminohydroxyphosphoribosylaminopyrimidine deaminase / 5-amino-6-(5-phosphoribosylamino)uracil reductase: ribD.
(4) 5-Amino-6-(5'-phospho-D-ribitylamino)uracil => 5-Amino-6-(1-D-ribitylamino)uracil. 5-Amino-6-(5'-phospho-D-ribitylamino)uracil + H2O <=> 5-Amino-6-(1-D-ribitylamino)uracil + Orthophosphate (R07280, EC 3.1.3.104). Catalysed by FMN hydrolase / 5-amino-6-(5-phospho-D-ribitylamino)uracil phosphatase: KZE55_09800; 5-amino-6-(5-phospho-D-ribitylamino)uracil phosphatase: KZE55_06135.
(5) New starting compound: D-Ribulose 5-phosphate => L-3,4-Dihydroxybutan-2-one 4-phosphate. D-Ribulose 5-phosphate <=> L-3,4-Dihydroxybutan-2-one 4-phosphate + Formate (R07281, EC 4.1.99.12). Catalysed by 3,4-dihydroxy 2-butanone 4-phosphate synthase / GTP cyclohydrolase II: ribA.
(6) 5-Amino-6-(1-D-ribitylamino)uracil + L-3,4-Dihydroxybutan-2-one 4-phosphate => 6,7-Dimethyl-8-(D-ribityl)lumazine. 5-Amino-6-(1-D-ribitylamino)uracil + L-3,4-Dihydroxybutan-2-one 4-phosphate <=> 6,7-Dimethyl-8-(D-ribityl)lumazine + 2 H2O + Orthophosphate (R04457, EC 2.5.1.78). Catalysed by 6,7-dimethyl-8-ribityllumazine synthase: ribH (KZE55_09695).
(7) 6,7-Dimethyl-8-(D-ribityl)lumazine => Riboflavin. 2 6,7-Dimethyl-8-(D-ribityl)lumazine <=> Riboflavin + 5-Amino-6-(1-D-ribitylamino)uracil (R00066, EC 2.5.1.9). Catalysed by riboflavin synthase: KZE55_09705.
(8) Riboflavin => FMN. ATP + Riboflavin <=> ADP + FMN (R00549, EC 2.7.1.26). Catalysed by riboflavin kinase / FMN adenylyltransferase: ribF (KZE55_04785).
(9) FMN => FAD. ATP + FMN <=> Diphosphate + FAD (R00161, EC 2.7.7.2). Catalysed by riboflavin kinase / FMN adenylyltransferase: ribF.

Further reactions
  FMN => Riboflavin. FMN + H2O <=> Riboflavin + Orthophosphate (R00548, EC 3.1.3.102). Catalysed by FMN hydrolase / 5-amino-6-(5-phospho-D-ribitylamino)uracil phosphatase: KZE55_09800.
  Dimethylallyl diphosphate => Dimethylallyl phosphate. Dimethylallyl diphosphate + H2O <=> Dimethylallyl phosphate + Orthophosphate (R12896, EC 3.6.1.-). Catalysed by ADP-ribose diphosphatase: KZE55_04080.
  Prenol => Dimethylallyl phosphate. Prenol + ATP <=> Dimethylallyl phosphate + ADP (R12897, EC 2.7.1.-). Catalysed by hydroxyethylthiazole kinase: thiM (KZE55_05285).

Modules complete in this genome
  Riboflavin biosynthesis, plants and bacteria, GTP => riboflavin/FMN/FAD (M00125)
